Purine metabolism - Candidatus Nanopelagicus hibericus
KEGG pathway nhi00230
Organism: Candidatus Nanopelagicus hibericus (Prokaryotes > Bacteria > Actinomycetota > Nanopelagicus)
Derived from the reference map by orthology, which does not show that the pathway is active here.
Only part of this genome's gene assignments is listed here.
Class: Metabolism > Nucleotide metabolism

## Reactions
- Adenosine => Inosine. Adenosine + H2O <=> Inosine + Ammonia (R01560, EC 3.5.4.4). Catalysed by adenosine deaminase: B1s21160_00975.
- Deoxyadenosine => Deoxyinosine. Deoxyadenosine + H2O <=> Deoxyinosine + Ammonia (R02556, EC 3.5.4.4). Catalysed by adenosine deaminase: B1s21160_00975.
- Adenosine <=> AMP. ATP + Adenosine <=> ADP + AMP (R00185, EC 2.7.1.20). Catalysed by adenosine kinase: B1s21160_02630.
- GTP => Guanosine 3'-diphosphate 5'-triphosphate. ATP + GTP <=> AMP + Guanosine 3'-diphosphate 5'-triphosphate (R00429, EC 2.7.6.5). Catalysed by GTP diphosphokinase / guanosine-3',5'-bis(diphosphate) 3'-diphosphatase: B1s21160_02905.
- Guanosine 3',5'-bis(diphosphate) <=> GDP. Guanosine 3',5'-bis(diphosphate) + H2O <=> GDP + Diphosphate (R00336, EC 3.1.7.2). Catalysed by GTP diphosphokinase / guanosine-3',5'-bis(diphosphate) 3'-diphosphatase: B1s21160_02905.
